# DNA damage response > homologous recombination repair (HR) > Smc5-Smc6 complex > NSE1-NSE3-NSE4 subcomplex > component NSE3

Organism: Triticum turgidum
Source: MapMan bin assignment (PLAZA 5.0)

Genes assigned to this bin (2):
- TRITD2Av1G136500
- TRITD2Bv1G119990

Identifier: 14.3.6.2.3
Parent bin: DNA damage response > homologous recombination repair (HR) > Smc5-Smc6 complex > NSE1-NSE3-NSE4 subcomplex
